Organism: Populus trichocarpa
Source: MapMan bin assignment (PLAZA 5.0)

Genes assigned to this bin (13):
LOC7459108, LOC7460398, LOC7460399, LOC7466087, LOC7472447, LOC7474410, LOC7474426, LOC7474427, LOC7490322, LOC7494503, LOC7494505, LOC7494507, LOC7494598

MapMan bin: Cell wall organisation > hemicellulose > xylan > modification and degradation > xylan O-acetyltransferase (XOAT)
Identifier: 21.2.2.2.2
Parent bin: Cell wall organisation > hemicellulose > xylan > modification and degradation
